Organism: Citrus clementina
Source: MapMan bin assignment (PLAZA 5.0)

Genes assigned to this bin (2):
- Ciclev10024578m.g
- LOC18045710 (uncharacterized LOC18045710)

MapMan bin: Protein modification > acetylation > N-terminal acetylase (NAA70)
Identifier: 18.2.6
Parent bin: Protein modification > acetylation
